Homologous recombination - Clavibacter phaseoli
KEGG pathway cpha03440
Organism: Clavibacter phaseoli (Prokaryotes > Bacteria > Actinomycetota > Clavibacter)
Projected from a reference pathway through KEGG orthologs, so not all of it need apply to this organism.
Class: Genetic Information Processing > Replication and repair

[Genes]
* FGI33_13220: single-stranded DNA-binding protein [K03111]
* recF (FGI33_13120): DNA replication/repair protein RecF [K03629]
* recO (FGI33_05345): DNA repair protein RecO [K03584]
* recR (FGI33_08820): recombination protein RecR [K06187]
* recA (FGI33_03015): recombinase RecA [K03553]
* polA (FGI33_04370): DNA polymerase I [K02335; EC 2.7.7.7]
* ruvA (FGI33_04065): Holliday junction branch migration protein RuvA [K03550]
* ruvB (FGI33_04070): Holliday junction branch migration DNA helicase RuvB [K03551; EC 5.6.2.4]
* ruvC (FGI33_04060): crossover junction endodeoxyribonuclease RuvC [K01159; EC 3.1.21.10]
* FGI33_06480: ATP-dependent DNA helicase RecG [K03655; EC 5.6.2.4]
* dnaE (FGI33_03865): DNA polymerase III subunit alpha [K02337; EC 2.7.7.7]
* FGI33_13130: DNA polymerase III subunit beta [K02338; EC 2.7.7.7]
* FGI33_08825: DNA polymerase III subunit gamma and tau [K02343; EC 2.7.7.7]
* holA (FGI33_05475): DNA polymerase III subunit delta [K02340; EC 2.7.7.7]
* FGI33_08675: DNA polymerase III subunit delta' [K02341; EC 2.7.7.7]
* FGI33_04570: 3'-5' exonuclease [K02342; EC 2.7.7.7]
* FGI33_02025: 3'-5' exonuclease [K02342; EC 2.7.7.7]
* FGI33_04260: primosomal protein N' [K04066; EC 5.6.2.4]
